Organism: Cryobacterium adonitolivorans. Proteins placed by automatic annotation (unreviewed entries).

Sub-pathway: L-seryl-tRNA(Sec) from L-serine and tRNA(Sec)
Step 1 of 1: serine--tRNA ligase (EC 6.1.1.11). Genes: serS (E3O42_03885, A0A4R8WA86)
  tRNA(Ser) + L-serine + ATP = L-seryl-tRNA(Ser) + AMP + diphosphate + H(+) [RHEA:12292]
  tRNA(Sec) + L-serine + ATP = L-seryl-tRNA(Sec) + AMP + diphosphate + H(+) [RHEA:42580]

Pathway: selenocysteinyl-tRNA(Sec) biosynthesis (aminoacyl-trna biosynthesis) in Cryobacterium adonitolivorans.
